L-valine biosynthesis in Tautonia sociabilis

Class: Amino-acid biosynthesis. Proteins placed by automatic annotation (unreviewed entries).

Sub-pathway: L-valine from pyruvate
Step 1 of 4: acetolactate synthase (EC 2.2.1.6). Genes: ilvN (TsocGM_25045, A0A432MC84), ilvB (TsocGM_19420, A0A432MFT4)
  2 pyruvate + H(+) = (2S)-2-acetolactate + CO2 [RHEA:25249]
Step 2 of 4: ketol-acid reductoisomerase (NADP(+)) (EC 1.1.1.86); ketol-acid reductoisomerase [NAD(P)(+)] (EC 1.1.1.383). Genes: ilvC (TsocGM_11880, A0A432MJV2)
  (2R)-2,3-dihydroxy-3-methylbutanoate + NADP(+) = (2S)-2-acetolactate + NADPH + H(+) [RHEA:22068]
  (2R,3R)-2,3-dihydroxy-3-methylpentanoate + NADP(+) = (S)-2-ethyl-2-hydroxy-3-oxobutanoate + NADPH + H(+) [RHEA:13493]
Step 3 of 4: dihydroxy-acid dehydratase (EC 4.2.1.9). Genes: ilvD (TsocGM_01170, A0A432MPR6)
  (2R)-2,3-dihydroxy-3-methylbutanoate = 3-methyl-2-oxobutanoate + H2O [RHEA:24809]
  (2R,3R)-2,3-dihydroxy-3-methylpentanoate = (S)-3-methyl-2-oxopentanoate + H2O [RHEA:27694]
Step 4 of 4: branched-chain-amino-acid transaminase (EC 2.6.1.42). Genes: ilvE (TsocGM_10780, A0A432MKK4)
  L-valine + 2-oxoglutarate = 3-methyl-2-oxobutanoate + L-glutamate [RHEA:24813]
  L-leucine + 2-oxoglutarate = 4-methyl-2-oxopentanoate + L-glutamate [RHEA:18321]
  L-isoleucine + 2-oxoglutarate = (S)-3-methyl-2-oxopentanoate + L-glutamate [RHEA:24801]
